Protein glycosylation in Lentzea alba

Class: Protein modification. Proteins placed by automatic annotation (unreviewed entries).

Other members. Genes: G7043_09475 (A0A7C9VMF2)
